IgSF CAM signaling - Eptesicus fuscus (big brown bat)
KEGG pathway efus04517
Organism: Eptesicus fuscus (big brown bat) (Eukaryotes > Animals > Mammals > Chiroptera)
Projected from a reference pathway through KEGG orthologs, so not all of it need apply to this organism.

Interactions and regulation (reference wiring, genes placed by orthology)
NRCAM binds NRCAM.
NRCAM activates the complex of NRP2 + PLXNA2 group (PLXNA2, PLXNA4, PLXNA3, PLXNA1), ANK2/ANK3, EZR and KCNQ2/KCNQ3.
ANK2/ANK3 binds SPTBN4 group (SPTBN4, SPTBN1, SPTAN1, SPTBN2).
EZR binds ACTG1/ACTB.
F11R binds F11R.
F11R activates AFDN, RAPGEF6/RAPGEF2, the complex of PARD3 + PARD6A/PARD6B/PARD6G + PRKCI and TJP1/TJP2.
RAPGEF6/RAPGEF2 activates RAP1A/RAP1B.
AFDN activates RAP1A/RAP1B.
NFASC binds NRCAM.
CNTN1/CNTN2 binds NRCAM.
GLDN binds NRCAM.
NTN1 binds DCC.
DCC activates PTK2, NCK1, PAK1 and PLCG1/PLCG2.
PTK2 activates FYN/SRC.
FYN/SRC activates RHOA/103295254 [RHOA].
PLCG1/PLCG2 activates D-myo-Inositol 1,4,5-trisphosphate.
PAK1 activates CDC42/103286714 [CDC42]/103289160 [CDC42] and RAC1.
NCK1 activates CDC42/103286714 [CDC42]/103289160 [CDC42] and RAC1.
NTN1 binds the complex of UNC5A group (UNC5A, UNC5C, UNC5B, UNC5D) + DCC.
The complex of UNC5A group + DCC activates PTPN11.
SRC activates the complex of UNC5A group + DCC by phosphorylation.
PTK2 activates the complex of UNC5A group + DCC by phosphorylation.
ITGA5/ITGB3 binds F11R.
ITGAL/ITGB2 binds F11R.
JAM2/JAM3 binds JAM2.
JAM2 activates the complex of PARD3 + PARD6A/PARD6B/PARD6G + PRKCI and TJP1/TJP2.
ITGA4/ITGB1 binds JAM2.
JAM2/JAM3 binds JAM3.
JAM3 activates the complex of PARD3 + PARD6A/PARD6B/PARD6G + PRKCI and TJP1/TJP2.
CXADR binds JAM3.
ITGAM/ITGB2 binds JAM3.
L1CAM binds L1CAM.
L1CAM activates KDR, FGFR1, the complex of NRP1 + PLXNA2 group, ANK2/ANK3, EZR and MAP2.
MAP2 binds TUBA1C group (TUBA1C, TUBA4A, TUBAL3, TUBB3, TUBB4A, TUBB4B, TUBB, TUBB6, TUBB1, 103285264 [TUBA], 103286986 [TUBA], 103287202 [TUBA], 103289292 [TUBA], 103289950 [TUBA], 103292767 [TUBA], 129149800 [TUBA], 103302885 [TUBB]).
CNTN1/CNTN2 binds L1CAM.
GLDN binds NFASC.
NFASC activates ANK2/ANK3, EZR and SCN8A.
SLIT1/SLIT2 binds ROBO1/ROBO2.
ROBO1/ROBO2 activates SRGAP1/SRGAP3/SRGAP2 and ABL1.
ROBO1/ROBO2 inhibits AKT2/AKT3/AKT1.
ABL1 inhibits CTNNB1 by phosphorylation.
CTNNB1 binds CDH2.
SRGAP1/SRGAP3/SRGAP2 inhibits CDC42/103286714 [CDC42]/103289160 [CDC42] and RHOA/103295254 [RHOA].
AKT2/AKT3/AKT1 inhibits GSK3B by phosphorylation.
GSK3B inhibits CTNNB1 by phosphorylation.
ROBO3 activates ROBO1/ROBO2.
ITGAX/ITGB2 binds JAM3.
ITGA5/ITGB3 binds JAM3.
IGSF5 binds IGSF5.
IGSF5 activates MAGI1.
JAML/JAM3 binds CXADR.
CXADR activates TJP1, MPDZ, MAGI1 and RAPGEF6.
MAGI1 activates RAP1A/RAP1B.
RAPGEF6 activates RAP1A/RAP1B.
CXADR binds CXADR.
NRCAM binds NFASC.
The complex of CNTNAP1 + CNTN1 binds NFASC.
SLIT2 binds ROBO2.
ROBO2 inhibits NCK1.
ROBO2 activates SRGAP1/SRGAP3/SRGAP2.
SRGAP1/SRGAP3/SRGAP2 inhibits the complex of MYH11 group (MYH11, MYH9, MYH10, MYH14) + MYL9 group (MYL9, MYL6B, MYL6, 103302989 [MYL12], 114230017 [MYL12]).
NCK1 activates the complex of WASL + PAK4 group (PAK4, PAK6, PAK1, PAK2, PAK3, PAK5).
The complex of WASL + PAK4 group activates ACTG1/ACTB.
NPHS1 activates NCK1.
ESAM binds ESAM.
ESAM activates MAGI1.
CLMP binds CLMP.
CLMP activates TJP1.
JAML binds JAML.
CXADR binds JAML.
CNTN1 binds CNTN1.
CNTN1 activates EPB41L2/EPB41L1/EPB41L3 and FYN.
EPB41L2/EPB41L1/EPB41L3 binds SPTAN1/SPTBN2.
NFASC binds CNTN1.
L1CAM binds CNTN1.
NRCAM binds CNTN1.
PTPRZ1 binds CNTN1.
CNTN2 binds CNTN2.
CNTN2 activates EPB41L2/EPB41L1/EPB41L3, KCNA1 group (KCNA1, KCNA2, KCNA4, KCNA6) and LYN.
CNTNAP1 activates CNTN1.
SLIT2 binds the complex of ROBO1 + ROBO4.
The complex of ROBO1 + ROBO4 activates UNC5A group, CDC42/103286714 [CDC42]/103289160 [CDC42], PXN and GIT1.
UNC5A group inhibits KDR.
GIT1 inhibits ARF6.
ARF6 activates RAC1.
PXN inhibits ARF6.
CDC42/103286714 [CDC42]/103289160 [CDC42] activates BAIAP2.
BAIAP2 indirectly activates ACTG1/ACTB.
SLIT3 binds the complex of ROBO1 + ROBO4.
ITGA4/ITGB1 binds JAML.
PTPRD/PTPRF/PTPRS binds PTPRD/PTPRF/PTPRS.
PTPRD/PTPRF/PTPRS activates PPFIA2 group (PPFIA2, PPFIA1, PPFIA3, PPFIA4), the complex of CASKIN1/CASKIN2 + CASK and TRIO.
PPFIA2 group activates ERC1, RIMS1, GIT1 and GRIP1/GRIP2.
TRIO activates RHOA/103295254 [RHOA] and RAC1.
LRFN5/LRFN4 binds PTPRD/PTPRF/PTPRS.
LRRC4B binds PTPRD/PTPRF/PTPRS.
LRRC4C binds PTPRF.
NCAM2/NCAM1 binds CNTN2.
L1CAM binds CNTN2.
NRCAM binds CNTN2.
APP binds CNTN2.
PTPRZ1 binds CNTN2.
CNTNAP2 activates CNTN2.
NPHS1 binds NPHS1 and KIRREL2/KIRREL3/KIRREL1.
KIRREL2/KIRREL3/KIRREL1 activates CD2AP, TJP1, NCK1/NCK2, the complex of PARD3 + PARD6A/PARD6B/PARD6G + PRKCI and CASK.
NCK1/NCK2 indirectly activates WASL.
WASL indirectly activates ARPC5 group (ARPC5, ARPC5L, ARPC4, ARPC3, ARPC1A, ARPC1B, ACTR3, ACTR3B, ACTR2, ARPC2).
ARPC5 group activates ACTG1/ACTB.
TJP1 indirectly activates MAGI1/MAGI2.
MAGI1/MAGI2 activates ACTG1/ACTB.
CD2AP indirectly activates NPHS2.
NPHS2 activates TRPC6 and ACTG1/ACTB.
NPHS1 activates CD2AP, TJP1, NCK1/NCK2 and the complex of PARD3 + PARD6A/PARD6B/PARD6G + PRKCI.
KIRREL2/KIRREL3/KIRREL1 binds NPHS1 and KIRREL2/KIRREL3/KIRREL1.
NTRK3 binds PTPRS.
PTPRS activates CTNNB1 by dephosphorylation.
CTNNB1 binds 103284615 [CDH1].
SLITRK1 group (SLITRK1, SLITRK5, SLITRK6, SLITRK2) binds PTPRS.
IL1RAPL1/IL1RAPL2 binds PTPRD.
PTPRD activates MTSS2/MTSS1.
IL1RAP binds PTPRD.
NLGN1 group (NLGN1, NLGN2, NLGN3, NLGN4X) binds PTPRD.
MPZ binds MPZ.
MPZ activates 103299942 [PMP2], PMP22 and MBP.
FGA/FGB/FGG binds ICAM1.
ICAM1 indirectly activates PRKCA/PRKCB/PRKCG via Calcium cation.
ICAM1 indirectly activates RHOA/RAC1/103295254 [RHOA].
ICAM1 activates MSN/RDX/EZR and ACTN1/ACTN4.
RHOA/RAC1/103295254 [RHOA] indirectly activates PTK2, BCAR1, PXN and MYLK2 group (MYLK2, MYLK3, MYLK, MYLK4).
RHOA/RAC1/103295254 [RHOA] activates MSN/RDX/EZR and ACTN1/ACTN4.
ACTN1/ACTN4 binds ACTG1/ACTB.
MSN/RDX/EZR binds ACTG1/ACTB.
PRKCA/PRKCB/PRKCG indirectly activates MAPK14 group (MAPK14, MAPK13, MAPK12, MAPK11), MAPK10/MAPK8/MAPK9 and MAPK1/MAPK3.
ITGAM/ITGB2 binds ICAM1 and ICAM2.
ICAM2 activates MSN/RDX/EZR and ACTN1/ACTN4.
ITGAL/ITGB2 binds ICAM1, ICAM2 and ICAM3.
ICAM3 activates MSN/RDX/EZR and ACTN1/ACTN4.
SLITRK1/SLITRK3/SLITRK2 binds PTPRD.
NECTIN3/NECTIN1/NECTIN4 binds NECTIN1.
NECTIN1 activates AFDN.
AFDN activates LMO7, SSX2IP, ACTN1/ACTN4, SORBS1, VCL and CDC42/103286714 [CDC42]/103289160 [CDC42].
SSX2IP activates ACTG1/ACTB.
LMO7 activates ACTG1/ACTB.
ACTN1/ACTN4 activates ACTG1/ACTB.
CDC42/103286714 [CDC42]/103289160 [CDC42] indirectly activates IQGAP1.
RAP1A/RAP1B indirectly activates IQGAP1.
SORBS1 activates ACTG1/ACTB.
VCL activates ACTG1/ACTB.
CD96 binds NECTIN1.
NECTIN3/NECTIN2 binds NECTIN2.
NECTIN2 activates AFDN.
TIGIT binds NECTIN2.
GD1b/D-Galactosyl-N-acetyl-D-galactosaminyl-(N-acetylneuraminyl)-D-galactosyl-D-glucosylceramide/N-Acetylneuraminyl-D-galactosyl-N-acetyl-D-galactosaminyl-(N-acetylneuraminyl)-D-galactosyl-D-glucosylceramide binds MAG.
MAG activates TUBA1C group and DYNLL1/DYNLL2.
CD209 binds ICAM2 and ICAM3.
SLAMF1 binds SLAMF1.
SLAMF1 activates SH2D1A, PTPN6/PTPN11, INPP5D and CSK.
SH2D1A activates FYN/LCK.
FYN/LCK activates PRKCQ and INPP5D by phosphorylation.
INPP5D indirectly activates DOK1/DOK2.
DOK1/DOK2 indirectly activates RASA1.
CD226 binds NECTIN2.
NECTIN3 group (NECTIN3, NECTIN1, NECTIN2, NECTIN4) binds NECTIN3.
NECTIN3 activates AFDN.
TIGIT binds NECTIN3.
NECTIN1/NECTIN4 binds NECTIN4.
NECTIN4 activates AFDN.
CADM4 group (CADM4, CADM1, CADM2, CADM3, NECTIN1) binds CADM3.
CADM3 activates CASK, MPP3/MPP7/PALS2 and EPB41L2/EPB41L1/EPB41L3.
MPP3/MPP7/PALS2 indirectly activates ACTG1/ACTB.
CASK indirectly activates ACTG1/ACTB.
EPB41L2/EPB41L1/EPB41L3 indirectly activates ACTG1/ACTB.
CADM1 group (CADM1, CADM2, NECTIN3, CADM3) binds CADM1.
CADM1 activates CASK, MPP3/MPP7/PALS2 and EPB41L2/EPB41L1/EPB41L3.
CD2 binds CD48.
CD48 activates SH2D1A, PTPN6/PTPN11, INPP5D and CSK.
CD84 binds CD84.
CD84 activates SH2D1A, PTPN6/PTPN11, INPP5D and CSK.
SLAMF6 binds SLAMF6.
SLAMF6 activates SH2D1A, PTPN6/PTPN11, INPP5D and CSK.
SLAMF7 binds SLAMF7.
SLAMF7 activates SH2D1A, PTPN6/PTPN11, INPP5D and CSK.
FYN activates PLCG1/PLCG2 by phosphorylation.
PLCG1/PLCG2 indirectly activates Calcium cation.
PLCG1/PLCG2 indirectly activates MAPK1/MAPK3.
CRTAM binds CADM1.
NECTIN2 binds CD226.
CD226 activates the complex of ITGAL/ITGB2 + FYN and GRB2.
GRB2 activates LCP2.
GRB2 indirectly activates PIK3R3 group (PIK3R3, PIK3R2, PIK3R1, PIK3CA, PIK3CD, PIK3CB).
PIK3R3 group indirectly activates AKT2/AKT3/AKT1.
AKT2/AKT3/AKT1 inhibits FOXO1 by phosphorylation.
LCP2 indirectly activates VAV3/VAV2/VAV1.
VAV3/VAV2/VAV1 indirectly activates PLCG1/PLCG2.
CD80 binds CD28.
CD28 activates PIK3R3 group and GRB2.
PIK3R3 group indirectly activates PDPK1.
PDPK1 indirectly activates AKT2/AKT3/AKT1.
CD86 binds CD28.
NECTIN3/NECTIN2 binds TIGIT.
TIGIT activates GRB2.
GRB2 activates INPP5D.
INPP5D indirectly inhibits MAP2K1/MAP2K2, PIK3R3 group and TRAF6.
NECTIN1 binds CD96.
CD96 activates GRB2.

Genes
MYLK2 (103285582): myosin light chain kinase 2, skeletal/cardiac muscle [K00907; EC 2.7.11.18]
MYLK3 (103295907): myosin light chain kinase 3 [K00907; EC 2.7.11.18]
MYLK (103298735): myosin light chain kinase, smooth muscle isoform X1 [K00907; EC 2.7.11.18]
MYLK4 (103301893): myosin light chain kinase family member 4 [K00907; EC 2.7.11.18]
PIK3CA (103286747): phosphatidylinositol 4,5-bisphosphate 3-kinase catalytic subunit alpha isoform [K00922; EC 2.7.1.153]
PIK3CD (103295411): phosphatidylinositol 4,5-bisphosphate 3-kinase catalytic subunit delta isoform isoform X1 [K00922; EC 2.7.1.153]
PIK3CB (103296140): phosphatidylinositol 4,5-bisphosphate 3-kinase catalytic subunit beta isoform isoform X1 [K00922; EC 2.7.1.153]
PLCG1 (103303954): 1-phosphatidylinositol 4,5-bisphosphate phosphodiesterase gamma-1 [K01116; EC 3.1.4.11]
CTNNB1 (103297942): catenin beta-1 [K02105]
PIK3R3 (103294784): phosphatidylinositol 3-kinase regulatory subunit gamma [K02649]
PIK3R2 (103299551): phosphatidylinositol 3-kinase regulatory subunit beta [K02649]
PIK3R1 (103305161): phosphatidylinositol 3-kinase regulatory subunit alpha isoform X1 [K02649]
PRKCA (103293119): protein kinase C alpha type isoform X1 [K02677; EC 2.7.11.13]
GSK3B (103290720): glycogen synthase kinase-3 beta isoform X3 [K03083; EC 2.7.11.26]
INPP5D (103283442): phosphatidylinositol 3,4,5-trisphosphate 5-phosphatase 1 [K03084; EC 3.1.3.86]
TRAF6 (103290874): TNF receptor-associated factor 6 [K03175; EC 2.3.2.27]
FGA (103290579): fibrinogen alpha chain [K03903]
FGB (103288484): fibrinogen beta chain [K03904]
FGG (103288493): fibrinogen gamma chain [K03905]
PARD3 (103299446): partitioning defective 3 homolog isoform X16 [K04237]
RASA1 (103305361): ras GTPase-activating protein 1 isoform X2 [K04352]
RAP1A (103291183): ras-related protein Rap-1A isoform X1 [K04353]
FGFR1 (103290249): fibroblast growth factor receptor 1 isoform X1 [K04362; EC 2.7.10.1]
GRB2 (103298291): growth factor receptor-bound protein 2 isoform X1 [K04364]
MAP2K1 (103283794): dual specificity mitogen-activated protein kinase kinase 1 isoform X2 [K04368; EC 2.7.12.2]
MAP2K2 (103294231): dual specificity mitogen-activated protein kinase kinase 2 [K04369; EC 2.7.12.2]
MAPK1 (103287001): mitogen-activated protein kinase 1 isoform X1 [K04371; EC 2.7.11.24]
MAPK3 (103296283): mitogen-activated protein kinase 3 [K04371; EC 2.7.11.24]
RAC1 (103299146): ras-related C3 botulinum toxin substrate 1 isoform X1 [K04392]
103286714: cell division control protein 42 homolog [K04393]
103289160: LOW QUALITY PROTEIN: cell division control protein 42 homolog [K04393]
CDC42 (103291971): cell division control protein 42 homolog isoform X1 [K04393]
PAK1 (103293618): serine/threonine-protein kinase PAK 1 [K04409; EC 2.7.11.1]
PAK2 (103303550): serine/threonine-protein kinase PAK 2 [K04410; EC 2.7.11.1]
MAPK10 (103287875): mitogen-activated protein kinase 10 isoform X1 [K04440; EC 2.7.11.24]
MAPK8 (103292821): mitogen-activated protein kinase 8 isoform X1 [K04440; EC 2.7.11.24]
MAPK9 (103301660): mitogen-activated protein kinase 9 isoform X2 [K04440; EC 2.7.11.24]
MAPK14 (103295508): mitogen-activated protein kinase 14 isoform X3 [K04441; EC 2.7.11.24]
MAPK13 (103295577): mitogen-activated protein kinase 13 [K04441; EC 2.7.11.24]
MAPK12 (103298650): mitogen-activated protein kinase 12 [K04441; EC 2.7.11.24]
MAPK11 (103298707): mitogen-activated protein kinase 11 isoform X1 [K04441; EC 2.7.11.24]
AKT2 (103284312): RAC-beta serine/threonine-protein kinase isoform X2 [K04456; EC 2.7.11.1]
AKT3 (103293483): RAC-gamma serine/threonine-protein kinase [K04456; EC 2.7.11.1]
AKT1 (103301793): RAC-alpha serine/threonine-protein kinase isoform X1 [K04456; EC 2.7.11.1]
103295254: transforming protein RhoA-like [K04513]
RHOA (103298865): transforming protein RhoA [K04513]
APP (103289750): amyloid beta A4 protein [K04520]
IL1RAP (103295167): interleukin-1 receptor accessory protein [K04723]
SCN8A (103285305): voltage-gated sodium channel type VIII alpha [K04840]
KCNA1 (103288042): potassium voltage-gated channel Shaker-related subfamily A member 1 [K04874]
KCNA2 (103291169): potassium voltage-gated channel Shaker-related subfamily A member 2 [K04875]
KCNA4 (103292695): potassium voltage-gated channel Shaker-related subfamily A member 4 [K04877]
KCNA6 (103288041): potassium voltage-gated channel subfamily A member 6 [K04879]
KCNQ2 (103300247): potassium voltage-gated channel KQT-like subfamily member 2 [K04927]
KCNQ3 (103302413): potassium voltage-gated channel KQT-like subfamily member 3 [K04928]
TRPC6 (103292957): short transient receptor potential channel 6 isoform X1 [K04969]
KDR (103284973): vascular endothelial growth factor receptor 2 isoform X2 [K05098; EC 2.7.10.1]
NTRK3 (103301940): NT-3 growth factor receptor [K05101; EC 2.7.10.1]
IL1RAPL1 (103298414): interleukin-1 receptor accessory protein-like 1 [K05170]
IL1RAPL2 (103300433): X-linked interleukin-1 receptor accessory protein-like 2 [K05170]
CD80 (114233410): T-lymphocyte activation antigen CD80 [K05412]
CD86 (103290800): T-lymphocyte activation antigen CD86 isoform X8 [K05413]
BAIAP2 (103298363): brain-specific angiogenesis inhibitor 1-associated protein 2 isoform X1 [K05627]
MAGI2 (103294862): membrane-associated guanylate kinase, WW and PDZ domain-containing protein 2 isoform X1 [K05629]
MAGI1 (103290440): membrane-associated guanylate kinase, WW and PDZ domain-containing protein 1 [K05631]
103284615: cadherin-1 [K05689]
ACTG1 (103298235): actin, cytoplasmic 2 [K05692]
ACTB (103299154): actin, cytoplasmic 1 [K05692]
PTPRF (103294819): receptor-type tyrosine-protein phosphatase F isoform X1 [K05695; EC 3.1.3.48]
PTPN6 (103289036): tyrosine-protein phosphatase non-receptor type 6 isoform X1 [K05697; EC 3.1.3.48]
ACTN1 (103283631): alpha-actinin-1 isoform X3 [K05699]
ACTN4 (103284346): alpha-actinin-4 [K05699]
VCL (103289456): vinculin [K05700]
TJP1 (103303128): tight junction protein ZO-1 isoform X5 [K05701]
AFDN (103299839): afadin isoform X1 [K05702]
FYN (103302295): tyrosine-protein kinase Fyn isoform X1 [K05703; EC 2.7.10.2]
SRC (103293309): proto-oncogene tyrosine-protein kinase Src [K05704; EC 2.7.10.2]
ITGAL (103296258): integrin alpha-L [K05718]
ITGB1 (103299452): integrin beta-1 isoform X1 [K05719]
PTK2 (103299759): focal adhesion kinase 1 isoform X3 [K05725; EC 2.7.10.2]
BCAR1 (103284373): breast cancer anti-estrogen resistance protein 1 isoform X1 [K05726]
CSK (103300189): tyrosine-protein kinase CSK [K05728; EC 2.7.10.4]
VAV3 (103291132): guanine nucleotide exchange factor VAV3 [K05730]
VAV2 (103296145): guanine nucleotide exchange factor VAV2 isoform X1 [K05730]
VAV1 (103303157): proto-oncogene vav isoform X1 [K05730]
PAK3 (103301610): serine/threonine-protein kinase PAK 3 [K05733; EC 2.7.11.1]
PAK4 (103284333): serine/threonine-protein kinase PAK 4 [K05734; EC 2.7.11.1]
PAK6 (103287306): serine/threonine-protein kinase PAK 6 [K05735; EC 2.7.11.1]
PAK5 (103285671): serine/threonine-protein kinase PAK 5 [K05736; EC 2.7.11.1]
GIT1 (103291741): ARF GTPase-activating protein GIT1 [K05737]
ARPC5 (103290021): actin-related protein 2/3 complex subunit 5 [K05754]
ARPC5L (103298511): actin-related protein 2/3 complex subunit 5-like protein isoform X1 [K05754]
ARPC4 (103295429): actin-related protein 2/3 complex subunit 4 isoform X1 [K05755]
ARPC3 (103287040): actin-related protein 2/3 complex subunit 3 isoform X2 [K05756]
ARPC1A (103285957): actin-related protein 2/3 complex subunit 1A isoform X2 [K05757]
ARPC1B (103285958): actin-related protein 2/3 complex subunit 1B [K05757]
ARPC2 (103289324): actin-related protein 2/3 complex subunit 2 isoform X1 [K05758]
PXN (103287102): paxillin isoform X1 [K05760]
RDX (103303067): radixin isoform X1 [K05762]
MSN (103302444): moesin [K05763]
LYN (103287627): tyrosine-protein kinase Lyn isoform X1 [K05854; EC 2.7.10.2]
LCK (103300142): tyrosine-protein kinase Lck isoform X1 [K05856; EC 2.7.10.2]
PLCG2 (103284403): 1-phosphatidylinositol 4,5-bisphosphate phosphodiesterase gamma-2 [K05859; EC 3.1.4.11]
PRKCI (103286725): protein kinase C iota type isoform X1 [K06069; EC 2.7.11.13]
NECTIN1 (103293711): nectin-1 [K06081]
LMO7 (103288353): F-box protein 20 [K06084]
SSX2IP (103284164): afadin- and alpha-actinin-binding protein isoform X1 [K06085]
SORBS1 (103288423): sorbin and SH3 domain-containing protein 1 [K06086]
F11R (103296539): junctional adhesion molecule A isoform X7 [K06089]
PARD6A (103284587): partitioning defective 6 homolog alpha isoform X1 [K06093]
PARD6B (103285746): partitioning defective 6 homolog beta isoform X1 [K06093]
PARD6G (103303271): partitioning defective 6 homolog gamma [K06093]
MPDZ (103289169): multiple PDZ domain protein [K06095]
TJP2 (103286543): tight junction protein 2 [K06098]
CASK (103296462): peripheral plasma membrane protein CASK isoform X1 [K06103; EC 2.7.11.1]
SPTAN1 (103296044): spectrin alpha chain, non-erythrocytic 1 [K06114]
SPTBN4 (103284695): spectrin beta chain, non-erythrocytic 4 [K06115]
SPTBN1 (103305397): spectrin beta chain, non-erythrocytic 1 isoform X1 [K06115]
PDPK1 (103290523): 3-phosphoinositide-dependent protein kinase 1 isoform X1 [K06276; EC 2.7.11.1]
CD2 (103291228): T-cell surface antigen CD2 [K06449]
ITGAM (103296227): integrin alpha-M isoform X1 [K06461]
ITGAX (103296317): integrin alpha-X [K06462]
ITGB2 (103289773): integrin beta-2 [K06464]
CD28 (103290600): T-cell-specific surface glycoprotein CD28 [K06470]
CD48 (103297520): CD48 antigen [K06479]
ITGA4 (103283472): integrin alpha-4 isoform X2 [K06483]
ITGA5 (103285371): integrin alpha-5 [K06484]
ICAM3 (103301172): intercellular adhesion molecule 3 isoform X1 [K06486]
ICAM1 (103301176): intercellular adhesion molecule 1 [K06490]
NCAM2 (103289746): neural cell adhesion molecule 2 [K06491]
NCAM1 (103293787): neural cell adhesion molecule 1 [K06491]
ITGB3 (103293159): integrin beta-3 [K06493]
CD84 (103297571): SLAM family member 5 [K06511]
CD96 (103290779): T-cell surface protein tactile isoform X1 [K06517]
ICAM2 (103293137): intercellular adhesion molecule 2 isoform X2 [K06523]
NECTIN2 (103301406): nectin-2 isoform X2 [K06531]
SLAMF1 (103297521): signaling lymphocytic activation molecule [K06536]
L1CAM (103302217): neural cell adhesion molecule L1 isoform X3 [K06550]
CD209 (103295024): CD209 antigen isoform X2 [K06563]
CD226 (103304928): CD226 antigen [K06567]
NECTIN3 (103290778): nectin-3 isoform X1 [K06592]
NECTIN4 (103296541): poliovirus receptor-related 4 [K06593]
ABL1 (103296016): tyrosine-protein kinase ABL1 isoform X1 [K06619; EC 2.7.10.2]
NRP1 (103299443): neuropilin-1 isoform X2 [K06724]
SLAMF7 (103297519): SLAM family member 7 [K06733]
JAM2 (103289858): junctional adhesion molecule B isoform X1 [K06735]
CDH2 (103292189): cadherin-2 [K06736]
ROBO1 (103295800): roundabout homolog 1 [K06753]
ROBO2 (103295803): roundabout homolog 2 [K06754]
ROBO3 (103287188): roundabout homolog 3 [K06755]
NRCAM (103293772): neuronal cell adhesion molecule [K06756]
NFASC (103297564): neurofascin [K06757]
CNTN1 (103285201): contactin 1 [K06759]
CNTN2 (103297501): contactin 2 [K06760]
DCC (103292138): netrin receptor DCC [K06765]
MPZ (103296481): myelin protein zero [K06770]
MAG (103284499): myelin associated glycoprotein [K06771]
PTPRD (103289166): receptor-type tyrosine-protein phosphatase delta [K06777; EC 3.1.3.48]
PTPRS (103294209): receptor-type tyrosine-protein phosphatase S isoform X2 [K06778; EC 3.1.3.48]
CADM3 (103297584): cell adhesion molecule 3 [K06780]
CADM1 (103293761): cell adhesion molecule 1 [K06781]
CADM2 (103296690): cell adhesion molecule 2 [K06782]
CADM4 (103301416): cell adhesion molecule 4 [K06783]
ROBO4 (103287187): roundabout, axon guidance receptor 4 [K06784]
JAM3 (103287165): junctional adhesion molecule 3 [K06785]
IGSF5 (103289806): junctional adhesion molecule 4 [K06786]
ESAM (103286947): endothelial cell adhesion molecule [K06787]
CXADR (103289741): coxsackievirus and adenovirus receptor isoform X1 [K06788]
CLMP (103301974): adipocyte-specific adhesion molecule [K06789]
NRP2 (103289375): neuropilin-2 isoform X1 [K06819]
PLXNA2 (103290076): plexin-A2 [K06820]
PLXNA4 (103294179): plexin-A4 [K06820]
PLXNA3 (103302233): plexin-A3 [K06820]
PLXNA1 (103302402): plexin-A1 [K06820]
SLIT1 (103288438): slit homolog 1 protein [K06838]
SLIT2 (103284870): slit homolog 2 protein isoform X1 [K06839]
NTN1 (103296862): netrin-1 [K06843]
SLIT3 (103291568): slit homolog 3 protein [K06850]
FOXO1 (103295646): forkhead box protein O1 [K07201]
PTPN11 (103287068): tyrosine-protein phosphatase non-receptor type 11 isoform X1 [K07293; EC 3.1.3.48]
LCP2 (103291562): LOW QUALITY PROTEIN: lymphocyte cytosolic protein 2 [K07361]
NCK1 (103296270): cytoplasmic protein NCK1 [K07365]
103285264: tubulin alpha-1A chain [K07374]
TUBA1C (103285518): tubulin alpha-1C chain [K07374]
103286986: tubulin alpha-3 chain [K07374]
103287202: tubulin alpha-3 chain [K07374]
103289292: tubulin alpha-1D chain [K07374]
TUBA4A (103289293): tubulin alpha-4A chain [K07374]
103289950: tubulin alpha-1C chain [K07374]
103292767: tubulin alpha-1C chain-like [K07374]
TUBAL3 (103298570): tubulin alpha chain-like 3 [K07374]
129149800: tubulin alpha-1B chain [K07374]
TUBB3 (103284665): tubulin beta-3 chain [K07375]
TUBB4A (103294185): tubulin beta-4A chain [K07375]
TUBB4B (103295979): tubulin beta-4B chain [K07375]
TUBB (103300490): tubulin beta chain isoform X1 [K07375]
TUBB6 (103302659): tubulin beta-6 chain isoform X1 [K07375]
103302885: tubulin beta-2B chain isoform X1 [K07375]
TUBB1 (103303526): tubulin beta-1 chain [K07375]
NLGN1 (103286740): neuroligin-1 isoform X1 [K07378]
NLGN2 (103296916): neuroligin-2 [K07378]
NLGN3 (103304356): neuroligin-3 isoform X1 [K07378]
NLGN4X (103304951): neuroligin-4, X-linked isoform X1 [K07378]
CNTNAP1 (103293080): contactin-associated protein 1 [K07379]
CNTNAP2 (103297255): contactin-associated protein-like 2 [K07380]
UNC5A (103287216): netrin receptor UNC5A [K07521]
UNC5C (103287840): netrin receptor UNC5C [K07521]
UNC5B (103289490): netrin receptor UNC5B [K07521]
UNC5D (103290272): netrin receptor UNC5D [K07521]
LRRC4C (103290868): leucine-rich repeat-containing protein 4C [K07523]
SRGAP1 (103292492): SLIT-ROBO Rho GTPase-activating protein 1 [K07526]
SRGAP3 (103295290): SLIT-ROBO Rho GTPase-activating protein 3 [K07526]
SRGAP2 (103297482): SLIT-ROBO Rho GTPase-activating protein 2 isoform X4 [K07526]
RAP1B (103292519): ras-related protein Rap-1b [K07836]
ARF6 (103283767): ADP-ribosylation factor 6 [K07941]
SH2D1A (103301901): SH2 domain-containing protein 1A isoform X1 [K07990]
EZR (103297934): ezrin [K08007]
RAPGEF2 (103288686): rap guanine nucleotide exchange factor 2 isoform X2 [K08018]
RAPGEF6 (103287006): rap guanine nucleotide exchange factor 6 isoform X1 [K08020]
PTPRZ1 (103300697): LOW QUALITY PROTEIN: receptor-type tyrosine-protein phosphatase zeta [K08114; EC 3.1.3.48]
TRIO (103295236): triple functional domain protein [K08810; EC 2.7.11.1]
ANK2 (103298153): ankyrin-2 isoform X1 [K09255]
ANK3 (103289621): ankyrin-3 [K09259]
MYH11 (103286088): myosin-11 [K10352]
MYH9 (103288907): myosin-9 [K10352]
MYH10 (103296866): myosin-10 isoform X1 [K10352]
MYH14 (103297757): myosin-14 [K10352]
DYNLL1 (103287106): dynein light chain 1, cytoplasmic [K10418]
DYNLL2 (103291655): dynein light chain 2, cytoplasmic isoform X2 [K10418]
MAP2 (103289351): microtubule-associated protein 2 isoform X8 [K10430]
MYL6B (103292416): myosin light chain 6B [K12751]
MYL6 (103292418): myosin light polypeptide 6 isoform X1 [K12751]
MYL9 (103293324): myosin regulatory light polypeptide 9 [K12755]
103302989: myosin regulatory light polypeptide 9 isoform X1 [K12757]
114230017: myosin regulatory light chain 12B isoform X1 [K12757]
CD2AP (103296667): CD2-associated protein [K13738]
DOK1 (103291389): docking protein 1 isoform X1 [K14752]
RIMS1 (103285173): regulating synaptic membrane exocytosis protein 1 isoform X17 [K15291]
ERC1 (103296718): ELKS/Rab6-interacting/CAST family member 1 [K16072]
TIGIT (103290700): T-cell immunoreceptor with Ig and ITIM domains [K16350]
LRFN4 (103290937): leucine-rich repeat and fibronectin type-III domain-containing protein 4 [K16357]
LRFN5 (103299776): leucine-rich repeat and fibronectin type-III domain-containing protein 5 [K16358]
LRRC4B (103297751): netrin-G3 ligand [K16360]
CRTAM (103304087): cytotoxic and regulatory T-cell molecule [K16361]
GLDN (103287430): gliomedin [K16364]
IQGAP1 (103303003): ras GTPase-activating-like protein IQGAP1 [K16848]
SLAMF6 (103297572): SLAM family member 6 isoform X1 [K16852]
ACTR2 (103291478): actin-related protein 2 isoform X1 [K17260]
MBP (103303356): myelin basic protein [K17269]
PRKCQ (103298591): protein kinase C theta type [K18052; EC 2.7.11.13]
NPHS2 (103289992): podocin [K18268]
ACTR3 (103287752): actin-related protein 3 [K18584]
ACTR3B (103301769): actin-related protein 3B isoform X1 [K18584]
PMP22 (103300562): peripheral myelin protein 22 [K19289]
PRKCB (103296210): protein kinase C beta type isoform X1 [K19662; EC 2.7.11.13]
PRKCG (103303678): protein kinase C gamma type [K19663; EC 2.7.11.13]
NCK2 (103296817): cytoplasmic protein NCK2 [K19862]
MTSS2 (103284649): protein MTSS 2 isoform X1 [K20128]
MTSS1 (103287588): protein MTSS 1 isoform X1 [K20128]
DOK2 (103295145): docking protein 2 isoform X1 [K20234]
GRIP1 (103292509): glutamate receptor-interacting protein 1 [K20251]
GRIP2 (103295930): glutamate receptor-interacting protein 2 [K20251]
CASKIN1 (103290593): caskin-1 [K21952]
CASKIN2 (103298288): caskin-2 [K21952]
WASL (103302636): actin nucleation-promoting factor WASL [K23612]
SPTBN2 (103290940): spectrin beta chain, non-erythrocytic 2 isoform X1 [K23932]
EPB41L2 (103283164): band 4.1-like protein 2 [K23961]
EPB41L1 (103293328): band 4.1-like protein 1 isoform X1 [K23961]
EPB41L3 (103302867): band 4.1-like protein 3 isoform X1 [K23961]
MPP3 (103293048): MAGUK p55 subfamily member 3 [K24049]
MPP7 (103294055): MAGUK p55 subfamily member 7 [K24049]
NPHS1 (103284520): LOW QUALITY PROTEIN: nephrin [K24496]
103299942: myelin P2 protein [K24977]
SLITRK1 (103288332): SLIT and NTRK-like protein 1 [K25832]
SLITRK2 (103303766): SLIT and NTRK-like protein 2 [K25833]
SLITRK3 (103286707): SLIT and NTRK-like protein 3 [K25834]
SLITRK5 (103298610): SLIT and NTRK-like protein 5 [K25836]
SLITRK6 (103288330): SLIT and NTRK-like protein 6 [K25837]
KIRREL2 (103284780): Kirrel/Neph family protein [K25874]
KIRREL3 (103286927): Kirrel/Neph family protein [K25874]
KIRREL1 (103296590): Kirrel/Neph family protein [K25874]
PPFIA2 (103288082): liprin-alpha-2 isoform X1 [K26226]
PPFIA1 (103290901): liprin-alpha-1 isoform X2 [K26226]
PPFIA3 (103297639): liprin-alpha-3 [K26226]
PPFIA4 (103302925): liprin-alpha-4 [K26226]
JAML (103293743): junctional adhesion molecule-like [K28137]
PALS2 (103291898): protein PALS2 [K28619]
